# A0A8I5YB87
Organism: Rattus norvegicus (translated from human by orthology)
Identifier: A0A8I5YB87

Regulation collected from pathway and interaction resources:
Arid3a acts on A0A8I5YB87 [SPIKE; PMID 12193717]
Foxp3 regulates transcription of A0A8I5YB87 [HTRIdb; PMID 20554955]
Transcription factors without a cited paper, each regulates transcription of A0A8I5YB87: Arid3a [TFe, DoRothEA confidence A]